L-histidine degradation into L-glutamate in Alloacidobacterium dinghuense

Class: Amino-acid degradation. Proteins placed by automatic annotation (unreviewed entries).

Sub-pathway: N-formimidoyl-L-glutamate from L-histidine
Step 1 of 3: histidine ammonia-lyase (EC 4.3.1.3). Genes: hutH (H7849_25725, A0A7G8BIG7)
  L-histidine = trans-urocanate + NH4(+) [RHEA:21232]
Step 2 of 3: urocanate hydratase (EC 4.2.1.49). Genes: hutU (H7849_25730, A0A7G8BIG8)
  4-imidazolone-5-propanoate = trans-urocanate + H2O [RHEA:13101]
Step 3 of 3: imidazolonepropionase (EC 3.5.2.7). Genes: hutI (H7849_25735, A0A7G8BIG9)
  4-imidazolone-5-propanoate + H2O = N-formimidoyl-L-glutamate [RHEA:23660]

Not placed at a step:
Other members. Genes: ftcD (H7849_09925, A0A7G8BNR1)
